One subsystem of EMBL GEMs Flavisolibacter ginsengisoli DSM 18119, a genome-scale metabolic model of Flavisolibacter ginsengisoli DSM 18119: 38 reactions and 15 genes.
The model file names no subsystems; reactions are grouped by the subsystem or pathway that their identifiers have in BiGG, VMH, KEGG or MetaCyc, so a group may be only a fragment of its pathway.

- 4-Aminobutanoate [extracellular space] + H+ [extracellular space] <=> 4-Aminobutanoate [cytosol] + H+ [cytosol]. 4 aminobutyrate reversible transport in via proton symport, no gene assigned.
- Acetaldehyde [extracellular space] <=> Acetaldehyde [cytosol]. Acetaldehyde reversible transport, spontaneous (no gene).
- N-Acetylneuraminate [extracellular space] + H+ [extracellular space] => N-Acetylneuraminate [cytosol] + H+ [cytosol]. N-acetylneuraminate proton symport, encoded by WP_072836299.1.
- 2-Oxoglutarate [extracellular space] + H+ [extracellular space] <=> 2-Oxoglutarate [cytosol] + H+ [cytosol]. 2 oxoglutarate reversible transport via symport, encoded by WP_072836299.1 or WP_072837149.1.
- L-Arginine [extracellular space] + H+ [extracellular space] => L-Arginine [cytosol] + H+ [cytosol]. L arganine reversible transport via proton symport, encoded by WP_072836296.1.
- Benzoate [extracellular space] <=> Benzoate [cytosol]. Benzoate transport (diffusion), spontaneous (no gene).
- CO2 [extracellular space] <=> CO2 [cytosol]. CO2 transporter via diffusion, spontaneous (no gene).
- Deoxyadenosine [extracellular space] + H+ [extracellular space] => Deoxyadenosine [cytosol] + H+ [cytosol]. Deoxyadenosine transport in via proton symport, encoded by WP_072835120.1.
- Deoxycytidine [extracellular space] + H+ [extracellular space] => Deoxycytidine [cytosol] + H+ [cytosol]. Deoxycytidine transport in via proton symport, encoded by WP_072835120.1.
- Deoxyguanosine [extracellular space] + H+ [extracellular space] => Deoxyguanosine [cytosol] + H+ [cytosol]. Deoxyguanosine transport in via proton symport, encoded by WP_072835120.1.
- Deoxyinosine [extracellular space] + H+ [extracellular space] => Deoxyinosine [cytosol] + H+ [cytosol]. Deoxyinosine transport in via proton symport, encoded by WP_072835120.1.
- Deoxyuridine [extracellular space] + H+ [extracellular space] => Deoxyuridine [cytosol] + H+ [cytosol]. Deoxyuridine transport in via proton symport, encoded by WP_072835120.1.
- Ethanolamine [extracellular space] <=> Ethanolamine [cytosol]. Ethanolamine transport via diffusion  extracellular, no gene assigned.
- D-Glucose [extracellular space] + H+ [extracellular space] => D-Glucose [cytosol] + H+ [cytosol]. D-glucose transport in via proton symport, encoded by WP_072833295.1.
- D-Glyceraldehyde [extracellular space] <=> D-Glyceraldehyde [cytosol]. Glyceraldehyde facilitated diffusion, encoded by WP_072834435.1.
- Glycerol [cytosol] <=> Glycerol [extracellular space]. Glycerol transport via channel, encoded by WP_072834435.1.
- Guanosine [extracellular space] + H+ [extracellular space] => Guanosine [cytosol] + H+ [cytosol]. Guanosine transport in via proton symport, encoded by WP_072835120.1.
- H2O [extracellular space] <=> H2O [cytosol]. H2O transport via diffusion, spontaneous (no gene).
- Hydrogen sulfide [extracellular space] <=> Hydrogen sulfide [cytosol]. H2St, spontaneous (no gene).
- H+ [extracellular space] + L-Idonate [extracellular space] <=> H+ [cytosol] + L-Idonate [cytosol]. L-idonate transport via proton symport, reversible (EC 3.6.3), encoded by WP_072834996.1.
- H+ [extracellular space] + Lactose [extracellular space] <=> H+ [cytosol] + Lactose [cytosol]. Lactose transport via proton symport, no gene assigned.
- H+ [extracellular space] + L-Lactate [extracellular space] <=> H+ [cytosol] + L-Lactate [cytosol]. L lactate reversible transport via proton symport, encoded by WP_072836299.1.
- Sodium [cytosol] + H+ [extracellular space] => H+ [cytosol] + Sodium [extracellular space]. Sodium proton antiporter  HNA is 11, encoded by WP_072836587.1.
- Ammonium [extracellular space] <=> Ammonium [cytosol]. Ammonia reversible transport, encoded by WP_072833236.1 (can also be spontaneous).
- Nitric oxide [extracellular space] <=> Nitric oxide [cytosol]. NO transport (diffusion), no gene assigned.
- O2 [extracellular space] <=> O2 [cytosol]. O2 transport  diffusion, spontaneous (no gene).
- H+ [extracellular space] + Phosphate [extracellular space] <=> H+ [cytosol] + Phosphate [cytosol]. Phosphate reversible transport via symport, encoded by WP_072836377.1.
- H+ [extracellular space] + L-Proline [extracellular space] <=> H+ [cytosol] + L-Proline [cytosol]. L proline reversible transport via proton symport, encoded by WP_072833299.1 or WP_072833623.1 or WP_072837149.1.
- Sodium [extracellular space] + L-Proline [extracellular space] => Sodium [cytosol] + L-Proline [cytosol]. Na+/Proline-L symporter, encoded by WP_072833623.1.
- Ornithine [cytosol] + Putrescine [extracellular space] <=> Putrescine [cytosol] + Ornithine [extracellular space]. Putrescine/ornithine antiporter, encoded by WP_072836489.1.
- Pyridoxine [extracellular space] <=> Pyridoxine [cytosol]. Pyridoxine transport via diffusion, no gene assigned.
- H+ [extracellular space] + Pyruvate [extracellular space] <=> H+ [cytosol] + Pyruvate [cytosol]. Pyruvate transport in via proton symport, encoded by WP_072836299.1.
- Spermidine [cytosol] + H+ [extracellular space] => H+ [cytosol] + Spermidine [extracellular space]. Spermidine transport out via proton antiport, encoded by WP_072836498.1.
- H+ [extracellular space] + Succinate [extracellular space] <=> H+ [cytosol] + Succinate [cytosol]. Succinate transport via proton symport, encoded by WP_072836937.1.
- H+ [extracellular space] + Thiamin [extracellular space] => H+ [cytosol] + Thiamin [cytosol]. Thiamine transport in via proton symport, no gene assigned.
- Urea [extracellular space] <=> Urea [cytosol]. Urea transport via facilitate diffusion, encoded by WP_072834435.1.
- H+ [extracellular space] + Uridine [extracellular space] => H+ [cytosol] + Uridine [cytosol]. Uridine transport in via proton symport, encoded by WP_072835120.1.
- H+ [extracellular space] + Xanthosine [extracellular space] <=> H+ [cytosol] + Xanthosine [cytosol]. Xanthosine transport in via proton symport, encoded by WP_072835120.1.

Subsystem: Transport, extracellular